Pathway: Cysteine and methionine metabolism - Lottia gigantea (owl limpet)
KEGG pathway lgi00270
Organism: Lottia gigantea (owl limpet) (Eukaryotes > Animals > other Protostomes > Mollusks)
Derived from the reference map by orthology, which does not show that the pathway is active here.
Class: Metabolism > Amino acid metabolism

Cysteine and methionine are sulfur-containing amino acids. Cysteine is synthesized from serine through different pathways in different organism groups. In bacteria and plants, cysteine is converted from serine (via acetylserine) by transfer of hydrogen sulfide. In animals, methionine-derived homocysteine is used as sulfur source and its condensation product with serine (cystathionine) is converted to cysteine. Cysteine is metabolized to pyruvate in multiple routes. Methionine is an essential amino acid, which animals cannot synthesize. In bacteria and plants, methionine is synthesized from aspartate. S-Adenosylmethionine (SAM), synthesized from methionine and ATP, is a methyl group donor in many important transfer reactions including DNA methylation for regulation of gene expression. SAM may also be used to regenerate methionine in the methionine salvage pathway.

[Methionine salvage pathway (module M00034, complete in this genome)]
Step 1: L-Methionine => S-Adenosyl-L-methionine. Orthophosphate + Diphosphate + S-Adenosyl-L-methionine <=> ATP + L-Methionine + H2O (R00177, EC 2.5.1.6). Catalysed by S-adenosylmethionine synthetase: LOTGIDRAFT_141813, LOTGIDRAFT_171179, LOTGIDRAFT_226189.
Step 2: S-Adenosyl-L-methionine => S-Adenosylmethioninamine. S-Adenosyl-L-methionine + H+ <=> S-Adenosylmethioninamine + CO2 (R00178, EC 4.1.1.50). Catalysed by S-adenosylmethionine decarboxylase: LOTGIDRAFT_205808.
Step 3: S-Adenosylmethioninamine => 5'-Methylthioadenosine. S-Adenosylmethioninamine + Putrescine <=> 5'-Methylthioadenosine + Spermidine (R01920, EC 2.5.1.16). Catalysed by spermidine synthase: LOTGIDRAFT_200547, LOTGIDRAFT_218994.
Step 4: 5'-Methylthioadenosine => 5-Methylthio-D-ribose. Reaction R01401. No gene is listed for this step.
Step 5: 5-Methylthio-D-ribose => S-Methyl-5-thio-D-ribose 1-phosphate. Reaction R04143. No gene is listed for this step.
- Alternative to steps 4-5: 5'-Methylthioadenosine => S-Methyl-5-thio-D-ribose 1-phosphate. 5'-Methylthioadenosine + Orthophosphate <=> Adenine + S-Methyl-5-thio-D-ribose 1-phosphate (R01402, EC 2.4.2.28). Catalysed by 5'-methylthioadenosine phosphorylase: LOTGIDRAFT_216998.
Step 6: S-Methyl-5-thio-D-ribose 1-phosphate <=> S-Methyl-5-thio-D-ribulose 1-phosphate (R04420, EC 5.3.1.23). Catalysed by methylthioribose-1-phosphate isomerase: LOTGIDRAFT_190615.
Step 7: S-Methyl-5-thio-D-ribulose 1-phosphate => 2,3-Diketo-5-methylthiopentyl-1-phosphate. S-Methyl-5-thio-D-ribulose 1-phosphate <=> 2,3-Diketo-5-methylthiopentyl-1-phosphate + H2O (R07392, EC 4.2.1.109). Catalysed by methylthioribulose-1-phosphate dehydratase: LOTGIDRAFT_210645.
Step 8: 2,3-Diketo-5-methylthiopentyl-1-phosphate => 2-Hydroxy-3-keto-5-methylthiopentenyl-1-phosphate. Reaction R07393. No gene is listed for this step.
Step 9: 2-Hydroxy-3-keto-5-methylthiopentenyl-1-phosphate => 1,2-Dihydroxy-5-(methylthio)pent-1-en-3-one. Reaction R07394. No gene is listed for this step.
- Alternative to steps 8-9: 2,3-Diketo-5-methylthiopentyl-1-phosphate => 1,2-Dihydroxy-5-(methylthio)pent-1-en-3-one. 2,3-Diketo-5-methylthiopentyl-1-phosphate + H2O <=> 1,2-Dihydroxy-5-(methylthio)pent-1-en-3-one + Orthophosphate (R07395, EC 3.1.3.77). Catalysed by enolase-phosphatase E1: LOTGIDRAFT_132223.
Step 10: 1,2-Dihydroxy-5-(methylthio)pent-1-en-3-one => 4-Methylthio-2-oxobutanoic acid. 1,2-Dihydroxy-5-(methylthio)pent-1-en-3-one + Oxygen <=> 4-Methylthio-2-oxobutanoic acid + Formate (R07364, EC 1.13.11.54). Catalysed by 1,2-dihydroxy-3-keto-5-methylthiopentene dioxygenase: LOTGIDRAFT_197575.
Step 11: 4-Methylthio-2-oxobutanoic acid => L-Methionine. 4-Methylthio-2-oxobutanoic acid + L-Glutamate <=> L-Methionine + 2-Oxoglutarate (R07396, EC 2.6.1.5). Catalysed by tyrosine aminotransferase: LOTGIDRAFT_227234.

[Methionine degradation (module M00035, complete in this genome)]
Step 1: L-Methionine => S-Adenosyl-L-methionine. Reaction R00177 (LOTGIDRAFT_141813, LOTGIDRAFT_171179, LOTGIDRAFT_226189), as in step 1 of module M00034.
Step 2: S-Adenosyl-L-methionine => S-Adenosyl-L-homocysteine. S-Adenosyl-L-methionine + DNA cytosine <=> S-Adenosyl-L-homocysteine + 5-Methylcytosine in DNA (R04858, EC 2.1.1.37). Catalysed by DNA (cytosine-5)-methyltransferase 1: LOTGIDRAFT_171288.
Step 3: S-Adenosyl-L-homocysteine => L-Homocysteine. S-Adenosyl-L-homocysteine + H2O <=> Adenosine + L-Homocysteine (R00192, EC 3.13.2.1). Catalysed by adenosylhomocysteinase: LOTGIDRAFT_105848, LOTGIDRAFT_184532.
Step 4: L-Serine + L-Homocysteine => L-Cystathionine. L-Serine + L-Homocysteine <=> L-Cystathionine + H2O (R01290, EC 4.2.1.22). Catalysed by cystathionine beta-synthase: LOTGIDRAFT_219173.

[Further reactions]
- L-Cystathionine => L-Homocysteine. L-Cystathionine + H2O <=> L-Homocysteine + Ammonia + Pyruvate (R01286, EC 4.4.1.13). Catalysed by kynurenine---oxoglutarate transaminase / cysteine-S-conjugate beta-lyase / glutamine---phenylpyruvate transaminase: LOTGIDRAFT_146236, LOTGIDRAFT_213992, LOTGIDRAFT_214715.
- L-Homocysteine => L-Methionine. 5-Methyltetrahydrofolate + L-Homocysteine <=> Tetrahydrofolate + L-Methionine (R00946, EC 2.1.1.13). Catalysed by 5-methyltetrahydrofolate--homocysteine methyltransferase: LOTGIDRAFT_210794.
- L-Cystathionine <=> L-Cysteine. L-Cystathionine + H2O <=> L-Cysteine + Ammonia + 2-Oxobutanoate (R01001, EC 4.4.1.1). Catalysed by cystathionine gamma-lyase: LOTGIDRAFT_216813.
- O-Acetyl-L-serine + Hydrogen sulfide => L-Cysteine. O-Acetyl-L-serine + Hydrogen sulfide <=> L-Cysteine + Acetate (R00897, EC 2.5.1.47). Catalysed by cysteine synthase: LOTGIDRAFT_218432.
- 1,2-Dihydroxy-5-(methylthio)pent-1-en-3-one => 3-(Methylthio)propanoate. 1,2-Dihydroxy-5-(methylthio)pent-1-en-3-one + Oxygen <=> 3-(Methylthio)propanoate + Formate + CO (R07363, EC 1.13.11.53). Catalysed by 1,2-dihydroxy-3-keto-5-methylthiopentene dioxygenase: LOTGIDRAFT_197575.
- L-Homocysteine => L-Methionine. Betaine + L-Homocysteine <=> N,N-Dimethylglycine + L-Methionine (R02821, EC 2.1.1.5). Catalysed by betaine-homocysteine S-methyltransferase: LOTGIDRAFT_183387, LOTGIDRAFT_217867, LOTGIDRAFT_230320, LOTGIDRAFT_233748.
- L-Homocysteine => L-Methionine. S-Methyl-L-methionine + L-Homocysteine <=> 2 L-Methionine (R11063, EC 2.1.1.10). Catalysed by homocysteine S-methyltransferase: LOTGIDRAFT_170870.
- 2-Oxobutanoate <=> (S)-2-Aminobutanoate. (S)-2-Aminobutanoate + 2-Oxoglutarate <=> 2-Oxobutanoate + L-Glutamate (R10991, EC 2.6.1.42). Catalysed by branched-chain amino acid aminotransferase: LOTGIDRAFT_163115.
- (S)-2-Aminobutanoate => gamma-L-Glutamyl-L-2-aminobutyrate. ATP + L-Glutamate + (S)-2-Aminobutanoate <=> ADP + Orthophosphate + gamma-L-Glutamyl-L-2-aminobutyrate (R10993, EC 6.3.2.2). Catalysed by glutamate---cysteine ligase catalytic subunit: LOTGIDRAFT_224402; glutamate---cysteine ligase regulatory subunit: LOTGIDRAFT_213728.
- gamma-L-Glutamyl-L-2-aminobutyrate => Ophthalmate. ATP + gamma-L-Glutamyl-L-2-aminobutyrate + Glycine <=> ADP + Orthophosphate + Ophthalmate (R10994, EC 6.3.2.3). Catalysed by glutathione synthase: LOTGIDRAFT_174392, LOTGIDRAFT_213923, LOTGIDRAFT_239115.
- 2-Oxobutanoate <=> (S)-2-Aminobutanoate. L-Alanine + 2-Oxobutanoate <=> Pyruvate + (S)-2-Aminobutanoate (R10992, EC 2.6.1.44). Catalysed by alanine-glyoxylate transaminase / (R)-3-amino-2-methylpropionate-pyruvate transaminase: LOTGIDRAFT_132142.
- L-Cysteine <=> Pyruvate. L-Cysteine + H2O <=> Hydrogen sulfide + Pyruvate + Ammonia (R00782, EC 4.4.1.1, 4.4.1.13). Catalysed by kynurenine---oxoglutarate transaminase / cysteine-S-conjugate beta-lyase / glutamine---phenylpyruvate transaminase: LOTGIDRAFT_146236, LOTGIDRAFT_213992, LOTGIDRAFT_214715; cystathionine gamma-lyase: LOTGIDRAFT_216813.
- L-Cysteine => 3-Sulfino-L-alanine. L-Cysteine + Oxygen <=> 3-Sulfino-L-alanine (R00893, EC 1.13.11.20). Catalysed by cysteine dioxygenase: LOTGIDRAFT_204525.
- 3-Sulfino-L-alanine => 3-Sulfinylpyruvate. 3-Sulfino-L-alanine + 2-Oxoglutarate <=> 3-Sulfinylpyruvate + L-Glutamate (R02619, EC 2.6.1.1). Catalysed by aspartate aminotransferase, cytoplasmic: LOTGIDRAFT_207558, LOTGIDRAFT_231665; aspartate aminotransferase, mitochondrial: LOTGIDRAFT_217673.
- Mercaptopyruvate => Pyruvate. Mercaptopyruvate + Thioredoxin <=> Hydrogen sulfide + Pyruvate + Thioredoxin disulfide (R03105, EC 2.8.1.2). Catalysed by thiosulfate/3-mercaptopyruvate sulfurtransferase: LOTGIDRAFT_115146, LOTGIDRAFT_218175, LOTGIDRAFT_237288.
- L-Cysteine <=> Mercaptopyruvate. L-Cysteine + 2-Oxoglutarate <=> Mercaptopyruvate + Glutamate (R00896, EC 2.6.1.1). Catalysed by aspartate aminotransferase, cytoplasmic: LOTGIDRAFT_207558, LOTGIDRAFT_231665; aspartate aminotransferase, mitochondrial: LOTGIDRAFT_217673.
- L-Cysteate <=> 3-Sulfopyruvate. L-Cysteate + 2-Oxoglutarate <=> 3-Sulfopyruvate + L-Glutamate (R02433, EC 2.6.1.1). Catalysed by aspartate aminotransferase, cytoplasmic: LOTGIDRAFT_207558, LOTGIDRAFT_231665; aspartate aminotransferase, mitochondrial: LOTGIDRAFT_217673.
- D-Cysteine => Pyruvate. D-Cysteine + H2O <=> Hydrogen sulfide + Ammonia + Pyruvate (R01874, EC 4.4.1.15). Catalysed by D-cysteine desulfhydrase: LOTGIDRAFT_175080.
- L-Cystine => Thiocysteine. L-Cystine + H2O <=> Pyruvate + Ammonia + Thiocysteine (R02408, EC 4.4.1.1, 4.4.1.13). Catalysed by kynurenine---oxoglutarate transaminase / cysteine-S-conjugate beta-lyase / glutamine---phenylpyruvate transaminase: LOTGIDRAFT_146236, LOTGIDRAFT_213992, LOTGIDRAFT_214715; cystathionine gamma-lyase: LOTGIDRAFT_216813.
- L-Serine => Dehydroalanine. L-Serine <=> Dehydroalanine + H2O (R00590, EC 4.3.1.17). Catalysed by L-serine/L-threonine ammonia-lyase: LOTGIDRAFT_236146.
- O-Phospho-L-serine <=> 3-Phosphonooxypyruvate. O-Phospho-L-serine + 2-Oxoglutarate <=> 3-Phosphonooxypyruvate + L-Glutamate (R04173, EC 2.6.1.52). Catalysed by phosphoserine aminotransferase: LOTGIDRAFT_192615.
- 3-Phosphonooxypyruvate <=> 3-Phospho-D-glycerate. 3-Phospho-D-glycerate + NAD+ <=> 3-Phosphonooxypyruvate + NADH + H+ (R01513, EC 1.1.1.95). Catalysed by D-3-phosphoglycerate dehydrogenase / 2-oxoglutarate reductase: LOTGIDRAFT_200644.
- O-Phospho-L-serine => L-Cysteine. O-Phospho-L-serine + Hydrogen sulfide <=> L-Cysteine + Orthophosphate (R07274, EC 2.5.1.47). Catalysed by cysteine synthase: LOTGIDRAFT_218432.
- (2R)-3-Sulfolactate <=> 3-Sulfopyruvate. (2R)-3-Sulfolactate + NAD+ <=> 3-Sulfopyruvate + NADH + H+ (R07136, EC 1.1.1.37). Catalysed by malate dehydrogenase: LOTGIDRAFT_188534; malate dehydrogenase: LOTGIDRAFT_225558.

[Compounds on the reference map, across all species]
S-Adenosyl-L-methionine; S-Adenosyl-L-homocysteine; Pyruvate; L-Alanine; L-Aspartate; Glutathione; Sulfate; L-Serine; L-Methionine; Sulfite; L-Cysteine; 2-Oxobutanoate; L-Homocysteine; 5'-Methylthioadenosine; 3-Phospho-D-glycerate; L-Homoserine; Hydrogen sulfide; Methanethiol; L-Aspartate 4-semialdehyde; L-Cystine; L-Cysteate; 3-Sulfino-L-alanine; D-Cysteine; Mercaptopyruvate; O-Acetyl-L-serine; O-Phospho-L-serine; O-Acetyl-L-homoserine; O-Succinyl-L-homoserine; S-Adenosylmethioninamine; 4-Methylthio-2-oxobutanoic acid; 1-Aminocyclopropane-1-carboxylate; L-Homocystine; Thiocysteine; Dehydroalanine; L-Cystathionine; (S)-2-Aminobutanoate; L-Methionine S-oxide; 4-Phospho-L-aspartate; 5-Methylthio-D-ribose; N-Formylmethionine; 3-Phosphonooxypyruvate; S-Inosyl-L-homocysteine; S-Ribosyl-L-homocysteine; S-Methyl-5-thio-D-ribose 1-phosphate; S-Methyl-5-thio-D-ribulose 1-phosphate; Nicotianamine; Aminoacyl-L-methionine; S-Glutathionyl-L-cysteine; 3-Sulfinylpyruvate; 3-Sulfopyruvate; 3-Mercaptolactate; S-Sulfo-L-cysteine; Ethylene; 3-(Methylthio)propanoate; Sulfur dioxide; 1-Deoxy-D-xylulose 5-phosphate; HSO3-; (S)-3-Sulfolactate; (2R)-3-Sulfolactate; 1,2-Dihydroxy-5-(methylthio)pent-1-en-3-one; 2,3-Diketo-5-methylthiopentyl-1-phosphate; 2-Hydroxy-3-keto-5-methylthiopentenyl-1-phosphate; N-Acyl-L-homoserine lactone; 5'-S-Methyl-5'-thioinosine; gamma-L-Glutamyl-L-2-aminobutyrate; Ophthalmate; S-Methyl-1-thio-D-xylulose 5-phosphate

[Modules complete in this genome]
- Methionine degradation (M00035)
- Methionine salvage pathway (M00034)
- Cysteine biosynthesis, homocysteine + serine => cysteine (M00338)

[Related pathways]
- Glycolysis / Gluconeogenesis; Alanine, aspartate and glutamate metabolism; Glycine, serine and threonine metabolism; Valine, leucine and isoleucine biosynthesis; Taurine and hypotaurine metabolism; Glutathione metabolism; Pyruvate metabolism; Propanoate metabolism; Pantothenate and CoA biosynthesis; Terpenoid backbone biosynthesis; Sulfur metabolism
